UMP biosynthesis via salvage pathway in Succiniclasticum ruminis

Class: Pyrimidine metabolism. Proteins placed by automatic annotation (unreviewed entries).

Sub-pathway: UMP from uracil
Step 1 of 1: uracil phosphoribosyltransferase (EC 2.4.2.9). Genes: upp (SAMN04487864_101274, A0A1G6HVF1)
  UMP + diphosphate = 5-phospho-alpha-D-ribose 1-diphosphate + uracil [RHEA:13017]
